Selenocysteinyl-tRNA(Sec) biosynthesis in Streptococcus danieliae

Class: Aminoacyl-tRNA biosynthesis. Proteins placed by automatic annotation (unreviewed entries).

Sub-pathway: L-seryl-tRNA(Sec) from L-serine and tRNA(Sec)
Step 1 of 1: serine--tRNA ligase (EC 6.1.1.11). Genes: serS (HZY93_01475, A0A7Z0RQZ2)
  tRNA(Ser) + L-serine + ATP = L-seryl-tRNA(Ser) + AMP + diphosphate + H(+) [RHEA:12292]
  tRNA(Sec) + L-serine + ATP = L-seryl-tRNA(Sec) + AMP + diphosphate + H(+) [RHEA:42580]
